External stimuli response > symbiont > symbiosis signalling pathway > ubiquitin E3 ligase (CERBERUS/LIN)
Medicago truncatula, MapMan bin assignment (PLAZA 5.0)

Identifier: 26.10.1.9
Parent bin: External stimuli response > symbiont > symbiosis signalling pathway

Genes assigned to this bin (2):
- Medtr1g090320
- Medtr8g103227
